# Photosynthesis > photophosphorylation > photosystem II > photosynthetic acclimation > non-photochemical quenching (NPQ) > qH-type antenna quenching > regulatory protein (LCNP)

Organism: Spirodela polyrhiza
Source: MapMan bin assignment (MapMan store resource 545)

Genes assigned to this bin (1):
- spipo14g0051300

Identifier: 1.1.1.5.3.2.1
Parent bin: Photosynthesis > photophosphorylation > photosystem II > photosynthetic acclimation > non-photochemical quenching (NPQ) > qH-type antenna quenching
